# Pantothenate and CoA biosynthesis - Macrotis lagotis (bilby)
KEGG pathway mlao00770
Organism: Macrotis lagotis (bilby) (Eukaryotes > Animals > Mammals > other Metatheria)
Genes are placed on KEGG's reference pathway by orthology. The organism may not use every step.
Only part of this genome's gene assignments is listed here.
Class: Metabolism > Metabolism of cofactors and vitamins

## Pyrimidine degradation, uracil => beta-alanine, thymine => 3-aminoisobutanoate (module M00046, complete in this genome)
1. Uracil <=> 5,6-Dihydrouracil. 5,6-Dihydrouracil + NADP+ <=> Uracil + NADPH + H+ (R00978, EC 1.3.1.2). Catalysed by dihydropyrimidine dehydrogenase (NADP+): DPYD (141488278).
2. 5,6-Dihydrouracil => 3-Ureidopropionate. 5,6-Dihydrouracil + H2O <=> 3-Ureidopropionate (R02269, EC 3.5.2.2). Catalysed by dihydropyrimidinase: DPYS (141498017).
3. 3-Ureidopropionate => beta-Alanine. 3-Ureidopropionate + H2O <=> beta-Alanine + CO2 + Ammonia (R00905, EC 3.5.1.6). Catalysed by beta-ureidopropionase: UPB1 (141497152).
4. New starting compound: Thymine => (R)-5,6-Dihydrothymine. (R)-5,6-Dihydrothymine + NADP+ <=> Thymine + NADPH + H+ (R01415, EC 1.3.1.2). Catalysed by dihydropyrimidine dehydrogenase (NADP+): DPYD.
5. (R)-5,6-Dihydrothymine => (R)-3-Ureidoisobutyrate. (R)-5,6-Dihydrothymine + H2O <=> (R)-3-Ureidoisobutyrate (R03055, EC 3.5.2.2). Catalysed by dihydropyrimidinase: DPYS.
6. (R)-3-Ureidoisobutyrate => (R)-3-Amino-2-methylpropanoate. (R)-3-Ureidoisobutyrate + H2O <=> (R)-3-Amino-2-methylpropanoate + CO2 + Ammonia (R04666, EC 3.5.1.6). Catalysed by beta-ureidopropionase: UPB1.

## Further reactions
(R)-4'-Phosphopantothenoyl-L-cysteine => Pantetheine 4'-phosphate. (R)-4'-Phosphopantothenoyl-L-cysteine <=> Pantetheine 4'-phosphate + CO2 (R03269, EC 4.1.1.36). Catalysed by phosphopantothenoylcysteine decarboxylase: PPCDC (141520850).
Pantetheine 4'-phosphate <=> Dephospho-CoA. ATP + Pantetheine 4'-phosphate <=> Diphosphate + Dephospho-CoA (R03035, EC 2.7.7.3). Catalysed by phosphopantetheine adenylyltransferase / dephospho-CoA kinase: COASY (141513737).
L-Valine <=> 3-Methyl-2-oxobutanoic acid. L-Valine + 2-Oxoglutarate <=> 3-Methyl-2-oxobutanoic acid + L-Glutamate (R01214, EC 2.6.1.42). Catalysed by branched-chain amino acid aminotransferase: BCAT1 (141493220), BCAT2 (141509914).
Pantothenate => D-4'-Phosphopantothenate. ATP + Pantothenate <=> ADP + D-4'-Phosphopantothenate (R03018, EC 2.7.1.33). Catalysed by type II pantothenate kinase: PANK2 (141494957), PANK3 (141506047), PANK1 (141521161).
Dephospho-CoA => CoA. ATP + Dephospho-CoA <=> ADP + CoA (R00130, EC 2.7.1.24). Catalysed by phosphopantetheine adenylyltransferase / dephospho-CoA kinase: COASY.
3-Aminopropanal => beta-Alanine. 3-Aminopropanal + NAD+ + H2O <=> beta-Alanine + NADH + H+ (R00904, EC 1.2.1.3). Catalysed by aldehyde dehydrogenase (NAD+): ALDH3A2 (141488842), ALDH1B1 (141500408), ALDH2 (141501607).
Pantetheine 4'-phosphate <=> Dephospho-CoA. Dephospho-CoA + H2O <=> Pantetheine 4'-phosphate + AMP (R03036, EC 3.6.1.9). Catalysed by ectonucleotide pyrophosphatase/phosphodiesterase family member 1/3: ENPP3 (141487960), ENPP1 (141487963).
CoA + Apo-[acyl-carrier protein] => Acyl-carrier protein + Adenosine 3',5'-bisphosphate. CoA + Apo-[acyl-carrier protein] <=> Adenosine 3',5'-bisphosphate + Acyl-carrier protein (R01625, EC 2.7.8.-). Catalysed by 4'-phosphopantetheinyl transferase: AASDHPPT (141508201).
Pantetheine => Pantetheine 4'-phosphate. ATP + Pantetheine <=> ADP + Pantetheine 4'-phosphate (R02971, EC 2.7.1.33). Catalysed by type II pantothenate kinase: PANK2, PANK3, PANK1.
N-((R)-Pantothenoyl)-L-cysteine => (R)-4'-Phosphopantothenoyl-L-cysteine. ATP + N-((R)-Pantothenoyl)-L-cysteine <=> ADP + (R)-4'-Phosphopantothenoyl-L-cysteine (R04391, EC 2.7.1.33). Catalysed by type II pantothenate kinase: PANK2, PANK3, PANK1.

## Modules complete in this genome
Pyrimidine degradation, uracil => beta-alanine, thymine => 3-aminoisobutanoate (M00046)
